# Tryptophan Metabolism (PW685106)

Organism: Halococcus morrhuae DSM 1307
Category: Metabolic
Propagated by homology from PW000815

## Summary
The biosynthesis of L-tryptophan begins with L-glutamine interacting with a chorismate through a anthranilate synthase which results in a L-glutamic acid, a pyruvic acid, a hydrogen ion and a 2-aminobenzoic acid. The aminobenzoic acid interacts with a phosphoribosyl pyrophosphate through an anthranilate synthase component II resulting in a pyrophosphate and a N-(5-phosphoribosyl)-anthranilate. The latter compound is then metabolized by an indole-3-glycerol phosphate synthase / phosphoribosylanthranilate isomerase resulting in a 1-(o-carboxyphenylamino)-1-deoxyribulose 5'-phosphate. This compound then interacts with a hydrogen ion through a indole-3-glycerol phosphate synthase / phosphoribosylanthranilate isomerase resulting in the release of carbon dioxide, a water molecule and a (1S,2R)-1-C-(indol-3-yl)glycerol 3-phosphate. The latter compound then interacts with a D-glyceraldehyde 3-phosphate and an Indole. The indole interacts with an L-serine through a tryptophan synthase, β subunit dimer resulting in a water molecule and an L-tryptophan. The metabolism of L-tryptophan starts with L-tryptophan being dehydrogenated by a tryptophanase / L-cysteine desulfhydrase resulting in the release of a hydrogen ion, an Indole and a 2-aminoacrylic acid. The latter compound is isomerized into a 2-iminopropanoate. This compound then interacts with a water molecule and a hydrogen ion spontaneously resulting in the release of an Ammonium and a pyruvic acid. The pyruvic acid then interacts with a coenzyme A through a NAD driven pyruvate dehydrogenase complex resulting in the release of a NADH, a carbon dioxide and an Acetyl-CoA

## Proteins
Anthranilate synthase component 1; Anthranilate phosphoribosyltransferase; Indole-3-glycerol phosphate synthase; Tryptophan synthase alpha chain; Tryptophan synthase beta chain

## Genes in the diagram
trpD, trpC, C448_03286

## Compounds and other labels in the diagram
(1S,2R)-1-C-(indol-3-yl)glycerol 3-phosphate; 1-(o-carboxyphenylamino)-1'-deoxyribulose 5'-phosphate; 2-Aminoacrylic acid; 2-Aminobenzoic acid; 2-iminopropanoate; Acetyl-CoA; Ammonium; Anthranilate phosphoribosyltransferase; Anthranilate synthase component 1; Carbon dioxide; Chorismate; Coenzyme A; D-Glutamine; D-Glyceraldehyde 3-phosphate; Hydrogen Ion; Indole; L-Glutamic acid; L-Glutamine; L-Serine; L-Tryptophan;  N-(5-phosphoribosyl)-anthranilate; NAD; NADH; Phosphoribosyl pyrophosphate; Pyrophosphate; Pyruvic acid; Water

## Reactions among these elements
1. 2-Aminoacrylic acid => 2-iminopropanoate
2. 2-iminopropanoate + Water + Hydrogen Ion => Ammonium + Pyruvic acid
3. NAD + Coenzyme A + Pyruvic acid => Acetyl-CoA + Carbon dioxide + NADH
4. 2-Aminobenzoic acid + Phosphoribosyl pyrophosphate => Pyrophosphate +  N-(5-phosphoribosyl)-anthranilate; enzyme: Anthranilate phosphoribosyltransferase